Pathway: DNA replication - Algoriphagus halophytocola
KEGG pathway ahao03030
Organism: Algoriphagus halophytocola (Prokaryotes > Bacteria > Bacteroidota > Algoriphagus)
Projected from a reference pathway through KEGG orthologs, so not all of it need apply to this organism.
Only part of this genome's gene assignments is listed here.
Class: Genetic Information Processing > Replication and repair

Genes
  ligA (OM944_18445): DNA ligase (NAD+) [K01972; EC 6.5.1.2]
  dnaB (OM944_03690): replicative DNA helicase [K02314; EC 5.6.2.3]
  dnaG (OM944_01810): DNA primase [K02316; EC 2.7.7.101]
  polA (OM944_13150): DNA polymerase I [K02335; EC 2.7.7.7]
  dnaE (OM944_09545): DNA polymerase III subunit alpha [K02337; EC 2.7.7.7]
  dnaE (OM944_10555): DNA polymerase III subunit alpha [K02337; EC 2.7.7.7]
  dnaN (OM944_15450): DNA polymerase III subunit beta [K02338; EC 2.7.7.7]
  holA (OM944_04655): DNA polymerase III subunit delta [K02340; EC 2.7.7.7]
  rnhA (OM944_10260): ribonuclease HI [K03469; EC 3.1.26.4]
